Solute transport > carrier-mediated transport > CDF superfamily > CaCA family
Lolium perenne, MapMan bin assignment (PLAZA 5.0)

Identifier: 24.2.9.1
Parent bin: Solute transport > carrier-mediated transport > CDF superfamily
Child terms with annotated genes: Solute transport > carrier-mediated transport > CDF superfamily > CaCA family > cation antiporter (CAX) (5); Solute transport > carrier-mediated transport > CDF superfamily > CaCA family > cation:calcium cation exchanger (CCX) (4); Solute transport > carrier-mediated transport > CDF superfamily > CaCA family > magnesium cation:proton antiporter (MHX) (1); Solute transport > carrier-mediated transport > CDF superfamily > CaCA family > cation exchanger (NCL/EF-CAX) (2)

Solute transport > carrier-mediated transport > CDF superfamily > CaCA family > cation antiporter (CAX) (5):
- V3.Lp_chr2_0G20300
- V3.Lp_chr3_0G12288
- V3.Lp_chr4_0G17912
- V3.Lp_chr6_0G2606
- V3.Lp_scaffold_290G42

Solute transport > carrier-mediated transport > CDF superfamily > CaCA family > cation:calcium cation exchanger (CCX) (4):
- V3.Lp_chr1_0G17716
- V3.Lp_chr5_0G7874
- V3.Lp_chr4_0G7018
- V3.Lp_chr4_0G25232

Solute transport > carrier-mediated transport > CDF superfamily > CaCA family > magnesium cation:proton antiporter (MHX) (1):
V3.Lp_chr4_0G13988

Solute transport > carrier-mediated transport > CDF superfamily > CaCA family > cation exchanger (NCL/EF-CAX) (2):
V3.Lp_chr3_0G7610, V3.Lp_chr6_0G8564
